# Nutrient uptake > nitrogen assimilation > glutamate deamination

Organism: Capsicum annuum
Source: MapMan bin assignment (PLAZA 5.0)

Nutrient uptake > nitrogen assimilation > glutamate deamination > glutamate dehydrogenase (5):
CAN.G248.52, CAN.G297.13, CAN.G410.38, CAN.G503.23, CAN.G960.48

Identifier: 25.1.5
Parent bin: Nutrient uptake > nitrogen assimilation
Child terms with annotated genes: Nutrient uptake > nitrogen assimilation > glutamate deamination > glutamate dehydrogenase (5)
